LPS lipid A biosynthesis in Hymenobacter nivis

Class: Bacterial outer membrane biogenesis. Proteins placed by automatic annotation (unreviewed entries).

Member: UDP-3-O-(3-hydroxymyristoyl)glucosamine N-acyltransferase (EC 2.3.1.191). Genes: lpxD (DDQ68_03695, A0A2Z3GEM9), lpxD (EAH73_11145, A0A502GWJ7)
  a UDP-3-O-[(3R)-3-hydroxyacyl]-alpha-D-glucosamine + a (3R)-hydroxyacyl-[ACP] = a UDP-2-N,3-O-bis[(3R)-3-hydroxyacyl]-alpha-D-glucosamine + holo-[ACP] + H(+) [RHEA:53836]
